Organism: Brassica oleracea
Source: MapMan bin assignment (PLAZA 5.0)

NADPH-oxidase (15):
BolC8t51830H, BolC9t59697H, BolC6t36789H, BolC2t07293H, BolC3t19278H, BolC3t12904H, BolC8t52493H, BolC5t30466H, BolC2t10212H, BolC7t45887H, BolC9t54716H, BolC7t44400H, BolC7t45889H, BolC2t11676H, BolC3t14313H

Xanthine dehydrogenase (2):
BolC9t53105H, BolC1t00384H

MapMan bin: Redox homeostasis > controlled reactive oxygen generation
Identifier: 10.1
Parent bin: Redox homeostasis
Child terms with annotated genes: Redox homeostasis > controlled reactive oxygen generation > NADPH-oxidase (Rboh) (15); Redox homeostasis > controlled reactive oxygen generation > xanthine dehydrogenase (2)
